Clusters of the STRING functional association network
Organism: Rhodotorula toruloides
Each line gives the genes, then the name.

BN2166_0017880, BN2166_0007470, BN2166_0034100, BN2166_0030240, BN2166_0031960, BN2166_0033110, BN2166_0024820, BN2166_0060280, BN2166_0069580, BN2166_0055470, BN2166_0059470 -> Protein insertion into ER membrane, and TRC complex
BN2166_0017880, BN2166_0007470, BN2166_0031960, BN2166_0055470, BN2166_0059470 -> Protein insertion into ER membrane
BN2166_0001620, BN2166_0017080, BN2166_0007670, BN2166_0022230, BN2166_0014520, BN2166_0062650, BN2166_0059160, BN2166_0059910, BN2166_0049220, BN2166_0075040 -> EMC complex
BN2166_0017080, BN2166_0014520, BN2166_0062650, BN2166_0059910, BN2166_0049220 -> EMC complex
BN2166_0008800, BN2166_0014810, BN2166_0031360, BN2166_0030720, BN2166_0031220, BN2166_0035420, BN2166_0061130 -> Mixed, incl. Bent DNA binding, and Purine-cytosine permease Fcy2/21/22
BN2166_0010860, BN2166_0034490, BN2166_0047500, BN2166_0027020, BN2166_0065580 -> Histidine phosphotransfer kinase activity, and Phosphorelay response regulator activity
BN2166_0016280, BN2166_0050710, BN2166_0009900, BN2166_0002690, BN2166_0019150, BN2166_0020500, BN2166_0014440, BN2166_0012230, BN2166_0017390, BN2166_0003820, BN2166_0022190, BN2166_0004920, BN2166_0021030, BN2166_0035450, BN2166_0027130, BN2166_0027260, BN2166_0032840, BN2166_0036680, BN2166_0025870, BN2166_0052050, BN2166_0044980, BN2166_0045410, BN2166_0049590, BN2166_0059250, BN2166_0046460, BN2166_0036670, BN2166_0054580, BN2166_0055460, BN2166_0061040, BN2166_0062890, BN2166_0060660, BN2166_0047720, BN2166_0048220, BN2166_0071580, BN2166_0057320, BN2166_0064820 -> Mixed, incl. Class I peroxisomal membrane protein import, and Mpv17/PMP22
BN2166_0016280, BN2166_0009900, BN2166_0002690, BN2166_0019150, BN2166_0020500, BN2166_0003820, BN2166_0022190, BN2166_0004920, BN2166_0035450, BN2166_0027130, BN2166_0027260, BN2166_0025870, BN2166_0052050, BN2166_0044980, BN2166_0045410, BN2166_0049590, BN2166_0059250, BN2166_0046460, BN2166_0054580, BN2166_0055460, BN2166_0062890, BN2166_0047720, BN2166_0048220, BN2166_0071580, BN2166_0057320 -> Class I peroxisomal membrane protein import, and Mpv17 / PMP22 family
BN2166_0016280, BN2166_0002690, BN2166_0019150, BN2166_0003820, BN2166_0022190, BN2166_0004920, BN2166_0035450, BN2166_0027260, BN2166_0025870, BN2166_0044980, BN2166_0045410, BN2166_0049590, BN2166_0059250, BN2166_0054580, BN2166_0062890, BN2166_0048220, BN2166_0071580, BN2166_0057320 -> Class I peroxisomal membrane protein import, and Protein unfolding
BN2166_0002690, BN2166_0019150, BN2166_0003820, BN2166_0004920, BN2166_0035450, BN2166_0027260, BN2166_0044980, BN2166_0045410, BN2166_0059250, BN2166_0054580, BN2166_0062890, BN2166_0048220, BN2166_0071580 -> Class I peroxisomal membrane protein import
BN2166_0003820, BN2166_0004920, BN2166_0027260, BN2166_0059250, BN2166_0062890, BN2166_0048220, BN2166_0071580 -> Protein targeting to peroxisome, and Peroxisome
BN2166_0050710, BN2166_0014440, BN2166_0017390, BN2166_0060660, BN2166_0064820 -> Tricarboxylate secondary active transmembrane transporter activity, and Kelch-type beta propeller
BN2166_0002060, BN2166_0004310, BN2166_0005910, BN2166_0010740, BN2166_0008730, BN2166_0013180, BN2166_0025900, BN2166_0014880, BN2166_0001020, BN2166_0016460, BN2166_0020110, BN2166_0025090, BN2166_0025340, BN2166_0035140, BN2166_0043250, BN2166_0033480, BN2166_0032860, BN2166_0039040, BN2166_0036930, BN2166_0048850, BN2166_0041540, BN2166_0050850, BN2166_0027120, BN2166_0040160, BN2166_0040460, BN2166_0028820, BN2166_0059450, BN2166_0050110, BN2166_0037970, BN2166_0039870, BN2166_0041470, BN2166_0057380, BN2166_0045820, BN2166_0072500, BN2166_0051070, BN2166_0071940, BN2166_0056770, BN2166_0071560, BN2166_0074230, BN2166_0072960 -> Mixed, incl. MHC class II antigen presentation, and Sterol binding
BN2166_0002060, BN2166_0004310, BN2166_0005910, BN2166_0010740, BN2166_0008730, BN2166_0013180, BN2166_0025900, BN2166_0014880, BN2166_0001020, BN2166_0020110, BN2166_0025090, BN2166_0025340, BN2166_0043250, BN2166_0032860, BN2166_0039040, BN2166_0036930, BN2166_0048850, BN2166_0041540, BN2166_0027120, BN2166_0040160, BN2166_0040460, BN2166_0028820, BN2166_0059450, BN2166_0050110, BN2166_0041470, BN2166_0057380, BN2166_0072500, BN2166_0051070, BN2166_0071940, BN2166_0071560, BN2166_0074230, BN2166_0072960 -> MHC class II antigen presentation, and Serine-type endopeptidase activity
BN2166_0004310, BN2166_0005910, BN2166_0008730, BN2166_0013180, BN2166_0014880, BN2166_0020110, BN2166_0025090, BN2166_0025340, BN2166_0043250, BN2166_0048850, BN2166_0041540, BN2166_0027120, BN2166_0040160, BN2166_0040460, BN2166_0041470, BN2166_0072500, BN2166_0071940, BN2166_0071560, BN2166_0074230 -> Peptidase family A1 domain, and Serine-type exopeptidase activity
BN2166_0052410, BN2166_0015400, BN2166_0066570, A0A0K3C5N9, BN2166_0001840, BN2166_0010650, BN2166_0010950, BN2166_0007440, BN2166_0006610, BN2166_0009610, BN2166_0022500, BN2166_0011210, BN2166_0023650, BN2166_0011660, BN2166_0017010, BN2166_0004470, BN2166_0032950, BN2166_0027890, BN2166_0011220, BN2166_0029140, BN2166_0025610, BN2166_0034540, BN2166_0034990, BN2166_0033710, BN2166_0048800, BN2166_0041140, BN2166_0043490, BN2166_0043840, BN2166_0041730, BN2166_0048790, BN2166_0051010, BN2166_0051260, BN2166_0053830, BN2166_0056840, BN2166_0057490, BN2166_0058840, BN2166_0063990, BN2166_0070750, BN2166_0064340, BN2166_0061330, BN2166_0065280, BN2166_0064860, BN2166_0061820, BN2166_0071320 -> Mixed, incl. MTOR signalling, and Peptidyl-serine phosphorylation
BN2166_0005910, BN2166_0008730, BN2166_0014880, BN2166_0020110, BN2166_0025090, BN2166_0025340, BN2166_0041540, BN2166_0040160, BN2166_0040460, BN2166_0041470, BN2166_0071940, BN2166_0074230 -> Pepsin-like domain, and Peptidase M16, middle/third domain
BN2166_0008730, BN2166_0025340, BN2166_0041540, BN2166_0040160, BN2166_0040460, BN2166_0071940 -> Peptidase M16, middle/third domain, and Pepsin-like domain
BN2166_0015400, BN2166_0066570, BN2166_0001840, BN2166_0010650, BN2166_0009610, BN2166_0011210, BN2166_0023650, BN2166_0011660, BN2166_0017010, BN2166_0004470, BN2166_0027890, BN2166_0011220, BN2166_0029140, BN2166_0034540, BN2166_0048800, BN2166_0041730, BN2166_0048790, BN2166_0053830, BN2166_0056840, BN2166_0057490, BN2166_0058840, BN2166_0070750, BN2166_0061330, BN2166_0061820 -> Peptidyl-serine phosphorylation, and TOR complex
BN2166_0002060, BN2166_0010740, BN2166_0001020, BN2166_0032860, BN2166_0039040, BN2166_0036930, BN2166_0028820, BN2166_0059450, BN2166_0050110, BN2166_0051070, BN2166_0072960 -> Mixed, incl. Furin-like repeat, and Serine-type endopeptidase activity
BN2166_0010740, BN2166_0039040, BN2166_0036930, BN2166_0059450, BN2166_0050110 -> Peptidase S8, subtilisin, His-active site, and Zinc finger, SWIM-type
BN2166_0015400, BN2166_0001840, BN2166_0010650, BN2166_0009610, BN2166_0011210, BN2166_0017010, BN2166_0011220, BN2166_0029140, BN2166_0048800, BN2166_0041730, BN2166_0048790, BN2166_0053830, BN2166_0056840, BN2166_0058840, BN2166_0070750, BN2166_0061330, BN2166_0061820 -> TOR complex, and Peptidyl-serine phosphorylation
BN2166_0016460, BN2166_0033480, BN2166_0050850, BN2166_0039870, BN2166_0045820 -> Sterol binding
BN2166_0001250, BN2166_0001260, BN2166_0006540, BN2166_0009830, BN2166_0011830, BN2166_0013010, BN2166_0014380, BN2166_0000670, BN2166_0014910, BN2166_0020290, BN2166_0021940, BN2166_0004770, BN2166_0031350, BN2166_0032200, BN2166_0006470, BN2166_0021930, BN2166_0034980, BN2166_0034960, BN2166_0040390, BN2166_0026070, BN2166_0041230, BN2166_0052400, BN2166_0042660, BN2166_0044810, BN2166_0038670, BN2166_0055580, BN2166_0055210, BN2166_0056860, BN2166_0065090, BN2166_0061910, BN2166_0072290, BN2166_0055620, BN2166_0072280, BN2166_0059670 -> Mixed, incl. Cell wall biogenesis, and Calcium channel activity
BN2166_0001260, BN2166_0006540, BN2166_0009830, BN2166_0011830, BN2166_0013010, BN2166_0000670, BN2166_0014910, BN2166_0021940, BN2166_0004770, BN2166_0032200, BN2166_0006470, BN2166_0021930, BN2166_0034980, BN2166_0034960, BN2166_0026070, BN2166_0052400, BN2166_0042660, BN2166_0044810, BN2166_0038670, BN2166_0055210, BN2166_0056860, BN2166_0065090, BN2166_0072290, BN2166_0055620, BN2166_0072280 -> Mixed, incl. Chitin biosynthetic process, and Exomer complex
BN2166_0001260, BN2166_0006540, BN2166_0009830, BN2166_0011830, BN2166_0000670, BN2166_0014910, BN2166_0004770, BN2166_0032200, BN2166_0006470, BN2166_0034980, BN2166_0034960, BN2166_0026070, BN2166_0052400, BN2166_0042660, BN2166_0055210, BN2166_0056860, BN2166_0065090, BN2166_0072290, BN2166_0055620, BN2166_0072280 -> Chitin biosynthetic process, and Calcium channel activity
BN2166_0001260, BN2166_0009830, BN2166_0000670, BN2166_0004770, BN2166_0032200, BN2166_0034980, BN2166_0034960, BN2166_0052400, BN2166_0042660, BN2166_0055210, BN2166_0072290, BN2166_0055620, BN2166_0072280 -> Chitin synthase activity, and Sel1-like repeat
BN2166_0015400, BN2166_0001840, BN2166_0010650, BN2166_0009610, BN2166_0017010, BN2166_0029140, BN2166_0041730, BN2166_0053830, BN2166_0056840, BN2166_0058840, BN2166_0070750, BN2166_0061330 -> Mixed, incl. TOR complex, and Gtr1/RagA G protein
BN2166_0001260, BN2166_0004770, BN2166_0032200, BN2166_0034980, BN2166_0042660, BN2166_0055210, BN2166_0072290 -> Chitin synthase activity, and Chitin synthase export chaperone
BN2166_0006540, BN2166_0011830, BN2166_0014910, BN2166_0006470, BN2166_0026070, BN2166_0056860, BN2166_0065090 -> Calcium channel activity, and TRP channels
BN2166_0015400, BN2166_0009610, BN2166_0017010, BN2166_0029140, BN2166_0058840 -> TORC1 complex, and Gtr1/RagA G protein
BN2166_0013010, BN2166_0021940, BN2166_0021930, BN2166_0044810, BN2166_0038670 -> Exomer complex, and Pumilio homology domain
BN2166_0001250, BN2166_0020290, BN2166_0040390, BN2166_0041230, BN2166_0055580 -> Glycosyl transferase, family 15, and TRP, C-terminal
BN2166_0007380, BN2166_0021500, BN2166_0010260, BN2166_0015690, BN2166_0014630, BN2166_0028250, BN2166_0019680, BN2166_0007920, BN2166_0027310, BN2166_0033210, BN2166_0023370, BN2166_0049050, BN2166_0025570, BN2166_0047140, BN2166_0045330, BN2166_0055750, BN2166_0047130, BN2166_0051030, BN2166_0053890, BN2166_0038420, BN2166_0059280, BN2166_0057760, BN2166_0067090, BN2166_0051220, BN2166_0068980, BN2166_0071430, BN2166_0073860, BN2166_0066120, BN2166_0066770 -> Mixed, incl. Transport of organic anions, and Glycosyl hydrolase family 26 domain
BN2166_0007380, BN2166_0021500, BN2166_0015690, BN2166_0014630, BN2166_0028250, BN2166_0019680, BN2166_0007920, BN2166_0027310, BN2166_0033210, BN2166_0023370, BN2166_0049050, BN2166_0025570, BN2166_0047140, BN2166_0045330, BN2166_0055750, BN2166_0051030, BN2166_0038420, BN2166_0059280, BN2166_0067090, BN2166_0068980, BN2166_0071430, BN2166_0073860, BN2166_0066120, BN2166_0066770 -> Mixed, incl. Transport of organic anions, and Glycosyl hydrolase family 26 domain
BN2166_0021500, BN2166_0015690, BN2166_0014630, BN2166_0019680, BN2166_0027310, BN2166_0023370, BN2166_0049050, BN2166_0025570, BN2166_0047140, BN2166_0045330, BN2166_0055750, BN2166_0051030, BN2166_0038420, BN2166_0071430, BN2166_0073860, BN2166_0066770 -> Mixed, incl. Transport of organic anions, and Glycosyl hydrolase family 26 domain
BN2166_0021500, BN2166_0027310, BN2166_0023370, BN2166_0047140, BN2166_0051030, BN2166_0071430, BN2166_0073860 -> Mixed, incl. Transport of organic anions, and Biosynthesis of unsaturated fatty acids
BN2166_0015690, BN2166_0014630, BN2166_0049050, BN2166_0038420, BN2166_0066770 -> Glycosyl hydrolase family 26 domain, and Glycosyl transferase family group 2
BN2166_0028250, BN2166_0033210, BN2166_0059280, BN2166_0067090, BN2166_0066120 -> Mixed, incl. MFS/sugar transport protein, and Asparagine catabolic process
BN2166_0003000, BN2166_0011010, BN2166_0024900, BN2166_0002070, BN2166_0017160, BN2166_0020180, BN2166_0010020, BN2166_0037250, BN2166_0013270, BN2166_0013570, BN2166_0040850, BN2166_0039390, BN2166_0047450, BN2166_0040940, BN2166_0037560, BN2166_0025170, BN2166_0039730, BN2166_0026370, BN2166_0027070, BN2166_0049290, BN2166_0050530, BN2166_0054690, BN2166_0053180, BN2166_0063200, BN2166_0051810, BN2166_0053460, BN2166_0054760, BN2166_0047170, BN2166_0048070, BN2166_0050120, BN2166_0052920 -> Mixed, incl. Lysine methyltransferase, and Synthesis of UDP-N-acetyl-glucosamine
